Pathway: Styrene degradation - Streptomyces cyclosori cg36
KEGG pathway aliq00643
Organism: Streptomyces cyclosori cg36
The steps and any description are KEGG's general ones. This genome's genes are matched to them by orthology.
Only part of this genome's gene assignments is listed here.
Class: Metabolism > Xenobiotics biodegradation and metabolism

Reactions
4-Fumarylacetoacetate => Fumarate + Acetoacetate. Acetoacetate + Fumarate <=> 4-Fumarylacetoacetate + H2O (R01364, EC 3.7.1.2). Catalysed by fumarylacetoacetase: fahA (AB5J87_15120).
